Pathway: Ubiquinone and other terpenoid-quinone biosynthesis - Cercocebus atys (sooty mangabey)
KEGG pathway caty00130
Organism: Cercocebus atys (sooty mangabey) (Eukaryotes > Animals > Mammals > Primates)
The steps and any description are KEGG's general ones. This genome's genes are matched to them by orthology.
Class: Metabolism > Metabolism of cofactors and vitamins

[Ubiquinone biosynthesis, eukaryotes, 4-hydroxybenzoate + polyprenyl-PP => ubiquinone (module M00128, complete in this genome)]
(1) 4-Hydroxybenzoate + all-trans-Polyprenyl diphosphate => 4-Hydroxy-3-polyprenylbenzoate. all-trans-Polyprenyl diphosphate + 4-Hydroxybenzoate <=> 4-Hydroxy-3-polyprenylbenzoate + Diphosphate (R05000, EC 2.5.1.39). Catalysed by 4-hydroxybenzoate polyprenyltransferase: COQ2 (105576796).
(2) 4-Hydroxy-3-polyprenylbenzoate => 3,4-Dihydroxy-5-polyprenylbenzoate. 4-Hydroxy-3-polyprenylbenzoate + 2 Reduced [2Fe-2S] ferredoxin + Oxygen + 2 H+ <=> 3,4-Dihydroxy-5-polyprenylbenzoate + 2 Oxidized [2Fe-2S] ferredoxin + H2O (R08770, EC 1.14.15.45). Catalysed by 4-hydroxy-3-polyprenylbenzoate 5-hydroxylase / 2-methoxy-6-polyprenylphenol 4-hydroxylase: COQ6 (105590840).
(3) 3,4-Dihydroxy-5-polyprenylbenzoate => 3-Methoxy-4-hydroxy-5-polyprenylbenzoate. 3,4-Dihydroxy-5-polyprenylbenzoate + S-Adenosyl-L-methionine <=> 3-Methoxy-4-hydroxy-5-polyprenylbenzoate + S-Adenosyl-L-homocysteine (R08771, EC 2.1.1.114). Catalysed by polyprenyldihydroxybenzoate methyltransferase / 3-demethylubiquinol 3-O-methyltransferase: COQ3 (105588941).
(4) 3-Methoxy-4-hydroxy-5-polyprenylbenzoate => 2-Polyprenyl-6-methoxyphenol. 3-Methoxy-4-hydroxy-5-polyprenylbenzoate <=> 2-Polyprenyl-6-methoxyphenol + CO2 (R08772, EC 4.1.1.130). Catalysed by 4-hydroxy-3-methoxy-5-polyprenylbenzoate decarboxylase: COQ4 (105576231).
(5) 2-Polyprenyl-6-methoxyphenol => 2-Methoxy-6-all-trans-polyprenyl-1,4-benzoquinol. 2-Polyprenyl-6-methoxyphenol + 2 Reduced [2Fe-2S] ferredoxin + Oxygen + 2 H+ <=> 2-Methoxy-6-all-trans-polyprenyl-1,4-benzoquinol + 2 Oxidized [2Fe-2S] ferredoxin + H2O (R13426, EC 1.14.15.46). Catalysed by 4-hydroxy-3-polyprenylbenzoate 5-hydroxylase / 2-methoxy-6-polyprenylphenol 4-hydroxylase: COQ6.
(6) 2-Methoxy-6-all-trans-polyprenyl-1,4-benzoquinol => 5-Methoxy-2-methyl-3-(all-trans-polyprenyl)benzene-1,4-diol. S-Adenosyl-L-methionine + 2-Methoxy-6-all-trans-polyprenyl-1,4-benzoquinol <=> S-Adenosyl-L-homocysteine + 5-Methoxy-2-methyl-3-(all-trans-polyprenyl)benzene-1,4-diol (R09737, EC 2.1.1.201). Catalysed by 2-methoxy-6-polyprenyl-1,4-benzoquinol methylase: COQ5 (105590945).
(7) 5-Methoxy-2-methyl-3-(all-trans-polyprenyl)benzene-1,4-diol <=> 2-Polyprenyl-3-methyl-6-methoxy-1,4-benzoquinone. Reaction R13456. No gene is listed for this step.
(8) 2-Polyprenyl-3-methyl-6-methoxy-1,4-benzoquinone => 2-Polyprenyl-3-methyl-5-hydroxy-6-methoxy-1,4-benzoquinone. 2-Polyprenyl-3-methyl-6-methoxy-1,4-benzoquinone + NADH + Oxygen <=> 2-Polyprenyl-3-methyl-5-hydroxy-6-methoxy-1,4-benzoquinone + NAD+ + H2O (R13408, EC 1.14.13.253). Catalysed by 3-demethoxyubiquinone 3-hydroxylase (NADH): COQ7 (105586784).
(9) 2-Polyprenyl-3-methyl-5-hydroxy-6-methoxy-1,4-benzoquinone <=> Ubiquinone. 2-Polyprenyl-3-methyl-5-hydroxy-6-methoxy-1,4-benzoquinone + S-Adenosyl-L-methionine <=> Ubiquinone + S-Adenosyl-L-homocysteine (R08781, EC 2.1.1.64). Catalysed by polyprenyldihydroxybenzoate methyltransferase / 3-demethylubiquinol 3-O-methyltransferase: COQ3.

[Further reactions]
  5-Methoxy-2-methyl-3-(all-trans-polyprenyl)benzene-1,4-diol => 3-Demethylubiquinol. 5-Methoxy-2-methyl-3-(all-trans-polyprenyl)benzene-1,4-diol + Reduced acceptor + Oxygen <=> 3-Demethylubiquinol + Acceptor + H2O (R12067, EC 1.14.99.60). Catalysed by 3-demethoxyubiquinol 3-hydroxylase: COQ7.
  Phylloquinol => Vitamin K1 epoxide. Gla protein + Vitamin K1 epoxide + H2O <=> Gla protein precursor + Phylloquinol + CO2 + Oxygen (R05144, EC 4.1.1.90). Catalysed by vitamin K-dependent gamma-carboxylase: GGCX (105587647).
  Vitamin K1 epoxide => Phylloquinone. Phylloquinone + Oxidized dithiothreitol + H2O <=> Vitamin K1 epoxide + Dithiothreitol (R03511, EC 1.17.4.4). Catalysed by vitamin-K-epoxide reductase (warfarin-sensitive): 105574592, 105581545, VKORC1L1 (105593305), VKORC1 (105599496).
  Phylloquinone => Phylloquinol. Phylloquinone + NADH + H+ <=> Phylloquinol + NAD+ (R03816, EC 1.6.5.2). Catalysed by NAD(P)H dehydrogenase (quinone): NQO1 (105580541).
  Links 2-Polyprenyl-3-methyl-6-methoxy-1,4-benzoquinone and 2-Polyprenyl-3-methyl-5-hydroxy-6-methoxy-1,4-benzoquinone. 2-Polyprenyl-3-methyl-6-methoxy-1,4-benzoquinone + Reduced acceptor + Oxygen <=> 2-Polyprenyl-3-methyl-5-hydroxy-6-methoxy-1,4-benzoquinone + Acceptor + H2O (R08775, EC 1.14.13.-). Catalysed by 3-demethoxyubiquinol 3-hydroxylase: COQ7.
  Menaquinol => 2,3-Epoxymenaquinone. 2,3-Epoxymenaquinone + Gla protein + H2O <=> Menaquinol + Gla protein precursor + CO2 + Oxygen (R09991, EC 4.1.1.90). Catalysed by vitamin K-dependent gamma-carboxylase: GGCX.
  2,3-Epoxymenaquinone => Menaquinone. 2,3-Epoxymenaquinone + Dithiothreitol <=> Menaquinone + Oxidized dithiothreitol + H2O (R09992, EC 1.17.4.4). Catalysed by vitamin-K-epoxide reductase (warfarin-sensitive): 105574592, 105581545, VKORC1L1, VKORC1.
  Menaquinone => Menaquinol. Menaquinone + H+ + NADH <=> Menaquinol + NAD+ (R02964, EC 1.6.5.2). Catalysed by NAD(P)H dehydrogenase (quinone): NQO1.
  L-Tyrosine => 3-(4-Hydroxyphenyl)pyruvate. L-Tyrosine + 2-Oxoglutarate <=> 3-(4-Hydroxyphenyl)pyruvate + L-Glutamate (R00734, EC 2.6.1.5). Catalysed by tyrosine aminotransferase: TAT (105578162).
  3-(4-Hydroxyphenyl)pyruvate => Homogentisate. 3-(4-Hydroxyphenyl)pyruvate + Oxygen <=> Homogentisate + CO2 (R02521, EC 1.13.11.27). Catalysed by 4-hydroxyphenylpyruvate dioxygenase: HPD (105591087).
  2-Hexaprenyl-3-methyl-5-hydroxy-6-methoxy-1,4-benzoquinone => Ubiquinone. 2-Hexaprenyl-3-methyl-5-hydroxy-6-methoxy-1,4-benzoquinone + S-Adenosyl-L-methionine <=> Ubiquinone-6 + S-Adenosyl-L-homocysteine (R02175, EC 2.1.1.64). Catalysed by polyprenyldihydroxybenzoate methyltransferase / 3-demethylubiquinol 3-O-methyltransferase: COQ3.
  S-Adenosyl-L-methionine + 3-Demethylubiquinone-9 <=> S-Adenosyl-L-homocysteine + Ubiquinone-9 (R07235, EC 2.1.1.64). Catalysed by polyprenyldihydroxybenzoate methyltransferase / 3-demethylubiquinol 3-O-methyltransferase: COQ3.
  2-Polyprenyl-6-methoxyphenol + Oxygen <=> 2-Polyprenyl-6-methoxy-1,4-benzoquinone + H2O (R08773, EC 1.14.13.-). Catalysed by 4-hydroxy-3-polyprenylbenzoate 5-hydroxylase / 2-methoxy-6-polyprenylphenol 4-hydroxylase: COQ6.
  2-Polyprenyl-6-methoxy-1,4-benzoquinone + S-Adenosyl-L-methionine <=> 2-Polyprenyl-3-methyl-6-methoxy-1,4-benzoquinone + S-Adenosyl-L-homocysteine (R08774). Catalysed by 2-methoxy-6-polyprenyl-1,4-benzoquinol methylase: COQ5.

[Modules complete in this genome]
  Ubiquinone biosynthesis, eukaryotes, 4-hydroxybenzoate + polyprenyl-PP => ubiquinone (M00128)
